# Ether lipid metabolism - Microbulbifer hydrolyticus
KEGG pathway mhyd00565
Organism: Microbulbifer hydrolyticus (Prokaryotes > Bacteria > other Gammaproteobacteria > Microbulbifer)
Genes are placed on KEGG's reference pathway by orthology. The organism may not use every step.
Class: Metabolism > Lipid metabolism

[Reactions]
  O-1-Alk-1-enyl-2-acyl-sn-glycero-3-phosphoethanolamine => 1-(1-Alkenyl)-sn-glycero-3-phosphoethanolamine. O-1-Alk-1-enyl-2-acyl-sn-glycero-3-phosphoethanolamine + H2O <=> 1-(1-Alkenyl)-sn-glycero-3-phosphoethanolamine + Carboxylate (R07379, EC 3.1.1.4). Catalysed by phospholipase A1/A2: GTQ55_11665, GTQ55_12780.
  1-Radyl-2-acyl-sn-glycero-3-phosphocholine => 1-Organyl-2-lyso-sn-glycero-3-phosphocholine. 1-Radyl-2-acyl-sn-glycero-3-phosphocholine + H2O <=> 1-Organyl-2-lyso-sn-glycero-3-phosphocholine + Carboxylate (R07387, EC 3.1.1.4). Catalysed by phospholipase A1/A2: GTQ55_11665, GTQ55_12780.
